AGORA2 Leptotrichia wadei F0279: Arginine and proline metabolism
Organism: Leptotrichia wadei F0279
13 reactions and 11 genes.
Reactions are grouped by the subsystem they have in other AGORA2 strains.

1. 5-deoxyadenosine nuclosidase (5DOAN)
   5-Deoxyadenosine + H2O → 5-deoxyribose + Adenine  (cytoplasm)

2. acetylornithine transaminase (ACOTA), EC 2.6.1.11
   N(2)-acetyl-L-ornithine + 2-Oxoglutarate ⇌ 2-acetamido-5-oxopentanoate + L-glutamate  (cytoplasm)
   Genes: HMPREF9015_RS02640

3. glutamate 5-kinase (GLU5K), EC 2.7.2.11
   ATP + L-glutamate → ADP + L-Glutamate 5-phosphate  (cytoplasm)
   Genes: HMPREF9015_RS04050

4. Glutamate-5-semialdehyde dehydrogenase, reversible (G5SDr), EC 1.2.1.41
   L-Glutamate 5-phosphate + H+ + NADPH ⇌ L-Glutamate 5-semialdehyde + NADP+ + phosphate  (cytoplasm)
   Genes: HMPREF9015_RS04045

5. ornithine transacetylase (ORNTAC), EC 2.3.1.35
   N(2)-acetyl-L-ornithine + L-glutamate ⇌ N-acetyl-L-glutamate(2-) + Ornithine  (cytoplasm)
   Genes: HMPREF9015_RS02650

6. acetylglutamate kinase (ACGK), EC 2.7.2.8
   N-acetyl-L-glutamate(2-) + ATP → N-acetyl-L-gamma-glutamyl phosphate(3-) + ADP  (cytoplasm)
   Genes: HMPREF9015_RS02645

7. Adenosylmethionine Decarboxylase (ADMDC), EC 4.1.1.50
   S-Adenosyl-L-methionine + H+ → S-Adenosylmethioninamine + CO2  (cytoplasm)
   Genes: HMPREF9015_RS07430

8. arginine decarboxylase (ARGDC), EC 4.1.1.19
   L-arginine + H+ → agmatinium(2+) + CO2  (cytoplasm)
   Genes: HMPREF9015_RS07435

9. agmatinase (AGMT), EC 3.5.3.11
   agmatinium(2+) + H2O → Putrescine + Urea  (cytoplasm)
   Genes: HMPREF9015_RS07450

10. L-Erythro-4-Hydroxyglutamate:2-Oxoglutarate Aminotransferase (EHGLAT), EC 2.6.1.1
   2-Oxoglutarate + erythro-4-hydroxy-L-glutamate(1-) → 4-hydroxy-2-oxoglutarate(2-) + L-glutamate  (cytoplasm)
   Genes: HMPREF9015_RS06710

11. methylthioadenosine nucleosidase (MTAN), EC 3.2.2.16
   5-Methylthioadenosine + H2O → 5-Methylthio-D-ribose + Adenine  (cytoplasm)
   Genes: HMPREF9015_RS06350 and HMPREF9015_RS06350

12. L-ProlineNADP+ 5-oxidoreductase (P5CRyr), EC 1.5.1.2
   NADP+ + L-proline ⇌ 1-Pyrroline-5-carboxylate + 2 H+ + NADPH  (cytoplasm)
   Genes: HMPREF9015_RS01380

13. L-ProlineNAD+ 5-Oxidoreductase (PRO1x), EC 1.5.1.2, 1.5.99.8
   NAD+ + L-proline → 1-Pyrroline-5-carboxylate + 2 H+ + NADH  (cytoplasm)
   Genes: HMPREF9015_RS01380

Genes: HMPREF9015_RS02645, HMPREF9015_RS02640, HMPREF9015_RS07430, HMPREF9015_RS07450, HMPREF9015_RS07435, HMPREF9015_RS06710, HMPREF9015_RS04045, HMPREF9015_RS04050, HMPREF9015_RS06350, HMPREF9015_RS02650, HMPREF9015_RS01380